Phosphatidylglycerol biosynthesis in Pseudobacillus wudalianchiensis

Class: Phospholipid metabolism. Proteins placed by automatic annotation (unreviewed entries).

Sub-pathway: phosphatidylglycerol from CDP-diacylglycerol
Step 1 of 2: CDP-diacylglycerol--glycerol-3-phosphate 1-phosphatidyltransferase (EC 2.7.8.5). Genes: A8F95_12350 (A0A1B9AJD8)
  a CDP-1,2-diacyl-sn-glycerol + sn-glycerol 3-phosphate = a 1,2-diacyl-sn-glycero-3-phospho-(1'-sn-glycero-3'-phosphate) + CMP + H(+) [RHEA:12593]
